Solute transport > channels > fluoride anion export channel (FEX)
Vaccinium macrocarpon, MapMan bin assignment (PLAZA 5.0)

Identifier: 24.3.16
Parent bin: Solute transport > channels

Genes assigned to this bin (4):
vmacro12550 vmacro12551 vmacro20081 vmacro05626
